# Cell wall organisation > sporopollenin > biosynthesis > hydroxyalkyl alpha-pyrone synthase

Organism: Zea mays
Source: MapMan bin assignment (PLAZA 5.0)

Genes assigned to this bin (3):
- LOC100192519 (CHS13)
- LOC100283134 (chalcone synthase)
- Zm00001eb045460

Identifier: 21.8.1.5
Parent bin: Cell wall organisation > sporopollenin > biosynthesis
